L-cysteine biosynthesis I

Organism: Zea mays CML322
Source: MaizeGDB_E2P2_CML322 E2P2 pathway table (computationally predicted pathway/genome database)

Reaction steps:
1. L-serine + acetyl-CoA => O-acetyl-L-serine + coenzyme A (EC 2.3.1.30; SERINE-O-ACETTRAN-RXN)
   enzyme: serine O-acetyltransferase, encoded by Zm00025ab003160, Zm00025ab008740, Zm00025ab304340, Zm00025ab375510
2. O-acetyl-L-serine + hydrogen sulfide => L-cysteine + acetate + H+ (EC 2.5.1.47; ACSERLY-RXN)
   enzyme: cysteine synthase, encoded by Zm00025ab009450, Zm00025ab034100, Zm00025ab085370, Zm00025ab091390, Zm00025ab130900, Zm00025ab133300, Zm00025ab155350, Zm00025ab346440, Zm00025ab390950, Zm00025ab391040, Zm00025ab391050, Zm00025ab391080, Zm00025ab391100, Zm00025ab391130, Zm00025ab391150, Zm00025ab391170, Zm00025ab391190, Zm00025ab391220, Zm00025ab391230, Zm00025ab391240

Genes (24): Zm00025ab003160, Zm00025ab008740, Zm00025ab304340, Zm00025ab375510, Zm00025ab009450, Zm00025ab034100, Zm00025ab085370, Zm00025ab091390, Zm00025ab130900, Zm00025ab133300, Zm00025ab155350, Zm00025ab346440, Zm00025ab390950, Zm00025ab391040, Zm00025ab391050, Zm00025ab391080, Zm00025ab391100, Zm00025ab391130, Zm00025ab391150, Zm00025ab391170, Zm00025ab391190, Zm00025ab391220, Zm00025ab391230, Zm00025ab391240

Identifier: CYSTSYN-PWY
Pathway class: L-cysteine Biosynthesis
Linked pathways: L-cysteine -> L-methionine biosynthesis I; L-serine -> L-serine biosynthesis I
Evidence in the reference record: experimental

Summary (from the reference record of this pathway):
Cysteine biosynthesis represents the final step of sulfate assimilatory reduction and the sole entry point of reduced sulfur into an organic form in plants. Serine provides the amino acid backbone for cysteine synthesis which proceeds via the acetyl-activated intermediate O-acetylserine. Cysteine is not only a protein constituent, but a substrate for methionine biosynthesis, and a precursor for the synthesis of essential molecules such as glutathione, thiamine, biotin and coenzyme A. Both enzymes and the whole pathway occur in plastids, cytosol, and mitochondria. There are possible cross-talk and compensation of cysteine biosynthesis among the three subcellular locations[PMID 17293560]. Regulation mechanisms (reviewed in[PMID 16386330]): SAT activity limits the rate of cysteine formation. The cytosolic SAT isoforms are feedback inhibited by cysteine. In addition, SAT activity is regulated via the cysteine synthase complex (CSC) which consists of a dimmer of homotrimer SAT and a homodimer OAS-TL. By forming the complex, SAT becomes active whereas OAS-TL becomes inactive. When sulfide is in limited supply and OAS accumulates, it triggers the dissociation of the CSC complex. Thus SAT becomes inactive and consequently the consumption of serine and acetyl-CoA stops. The Arabidopsis genome contains five SAT genes and nine OAS-TL genes. SAT1, 3 and 5 are the predominantly expressed isoforms. The high Km of SAT2 and 4 suggests these two isoforms not likely important for cysteine biosynthesis in vivo[PMID 15579666]. OAS-TL A1, B and C are the three most expressed OAS-TL genes and the activities of the three isoforms have been characterized[PMID 10940562].
